A KEGG organism pathway
Organism: Enterobacter chuandaensis (Prokaryotes > Bacteria > Enterobacteria > Enterobacter)
Derived from the reference map by orthology, which does not show that the pathway is active here.
Only part of this genome's gene assignments is listed here.

Reaction sequence 1:
1) UDP-N-acetyl-alpha-D-glucosamine => UDP-3-O-(3-hydroxytetradecanoyl)-N-acetylglucosamine. (3R)-3-Hydroxytetradecanoyl-[acyl-carrier protein] + UDP-N-acetyl-alpha-D-glucosamine <=> Acyl-carrier protein + UDP-3-O-(3-hydroxytetradecanoyl)-N-acetylglucosamine (R04567, EC 2.3.1.129). Catalysed by UDP-N-acetylglucosamine acyltransferase: lpxA (RQP59_04595).
2) UDP-3-O-(3-hydroxytetradecanoyl)-N-acetylglucosamine => UDP-3-O-(3-hydroxytetradecanoyl)-D-glucosamine. UDP-3-O-(3-hydroxytetradecanoyl)-N-acetylglucosamine + H2O <=> UDP-3-O-(3-hydroxytetradecanoyl)-D-glucosamine + Acetate (R04587, EC 3.5.1.108). Catalysed by UDP-3-O-[3-hydroxymyristoyl] N-acetylglucosamine deacetylase: lpxC (RQP59_04145).
3) UDP-3-O-(3-hydroxytetradecanoyl)-D-glucosamine => UDP-2,3-bis(3-hydroxytetradecanoyl)glucosamine. UDP-3-O-(3-hydroxytetradecanoyl)-D-glucosamine + (3R)-3-Hydroxytetradecanoyl-[acyl-carrier protein] <=> UDP-2,3-bis(3-hydroxytetradecanoyl)glucosamine + Acyl-carrier protein (R04550, EC 2.3.1.191). Catalysed by UDP-3-O-[3-hydroxymyristoyl] glucosamine N-acyltransferase: lpxD (RQP59_04585).
4) UDP-2,3-bis(3-hydroxytetradecanoyl)glucosamine => Lipid X. UDP-2,3-bis(3-hydroxytetradecanoyl)glucosamine + H2O <=> UMP + Lipid X (R04549, EC 3.6.1.54). Catalysed by UDP-2,3-diacylglucosamine hydrolase: lpxH (RQP59_05695).
5) UDP-2,3-bis(3-hydroxytetradecanoyl)glucosamine + Lipid X => Lipid A disaccharide. UDP-2,3-bis(3-hydroxytetradecanoyl)glucosamine + Lipid X <=> UDP + Lipid A disaccharide (R04606, EC 2.4.1.182). Catalysed by lipid-A-disaccharide synthase: lpxB (RQP59_04600).
6) Lipid A disaccharide => 2,3,2'3'-Tetrakis(3-hydroxytetradecanoyl)-D-glucosaminyl-1,6-beta-D-glucosamine 1,4'-bisphosphate. ATP + Lipid A disaccharide <=> ADP + 2,3,2'3'-Tetrakis(3-hydroxytetradecanoyl)-D-glucosaminyl-1,6-beta-D-glucosamine 1,4'-bisphosphate (R04657, EC 2.7.1.130). Catalysed by tetraacyldisaccharide 4'-kinase: lpxK (RQP59_07845).
7) 2,3,2'3'-Tetrakis(3-hydroxytetradecanoyl)-D-glucosaminyl-1,6-beta-D-glucosamine 1,4'-bisphosphate => 3-Deoxy-D-manno-octulosonyl-lipid IV(A). 2,3,2'3'-Tetrakis(3-hydroxytetradecanoyl)-D-glucosaminyl-1,6-beta-D-glucosamine 1,4'-bisphosphate + CMP-3-deoxy-D-manno-octulosonate <=> 3-Deoxy-D-manno-octulosonyl-lipid IV(A) + CMP (R04658, EC 2.4.99.12). Catalysed by 3-deoxy-D-manno-octulosonic-acid transferase: waaA (RQP59_00585).
8) 3-Deoxy-D-manno-octulosonyl-lipid IV(A) => KDO2-lipid IVA. 3-Deoxy-D-manno-octulosonyl-lipid IV(A) + CMP-3-deoxy-D-manno-octulosonate <=> KDO2-lipid IVA + CMP (R05074, EC 2.4.99.13). Catalysed by 3-deoxy-D-manno-octulosonic-acid transferase: waaA.
9) KDO2-lipid IVA => Lauroyl-KDO2-lipid IV(A). Dodecanoyl-[acyl-carrier protein] + KDO2-lipid IVA <=> Lauroyl-KDO2-lipid IV(A) + Acyl-carrier protein (R05146, EC 2.3.1.241). Catalysed by Kdo2-lipid IVA lauroyltransferase/acyltransferase: RQP59_08685.
10) Lauroyl-KDO2-lipid IV(A) => KDO2-lipid A. Tetradecanoyl-[acp] + Lauroyl-KDO2-lipid IV(A) <=> KDO2-lipid A + Acyl-carrier protein (R05075, EC 2.3.1.243). Catalysed by lauroyl-Kdo2-lipid IVA myristoyltransferase: lpxM (RQP59_14210).

Further reactions:
1-Dephospho-KDO2-lipid A => 1-PEtN-KDO2-lipid A. Phosphatidylethanolamine + 1-Dephospho-KDO2-lipid A <=> Diacylglycerol + 1-PEtN-KDO2-lipid A (R12202, EC 2.7.8.43). Catalysed by lipid A ethanolaminephosphotransferase: eptA (RQP59_09900).
Undecaprenyl phosphate alpha-L-Ara4N + 2,3,2'3'-Tetrakis(3-hydroxytetradecanoyl)-D-glucosaminyl-1,6-beta-D-glucosamine 1,4'-bisphosphate => Lipid IIA. Undecaprenyl phosphate alpha-L-Ara4N + 2,3,2'3'-Tetrakis(3-hydroxytetradecanoyl)-D-glucosaminyl-1,6-beta-D-glucosamine 1,4'-bisphosphate <=> Lipid IIA + di-trans,poly-cis-Undecaprenyl phosphate (R09773, EC 2.4.2.43). Catalysed by 4-amino-4-deoxy-L-arabinose transferase: arnT (RQP59_22180).
Lipid IIA => Lipid IIB. Palmitoylphosphatidylcholine + Lipid IIA <=> 2-Acyl-sn-glycero-3-phosphocholine + Lipid IIB (R12206, EC 2.3.1.251). Catalysed by lipid IVA palmitoyltransferase: pagP (RQP59_06325).
2,3,2'3'-Tetrakis(3-hydroxytetradecanoyl)-D-glucosaminyl-1,6-beta-D-glucosamine 1,4'-bisphosphate => Lipid IVB. Palmitoylphosphatidylcholine + 2,3,2'3'-Tetrakis(3-hydroxytetradecanoyl)-D-glucosaminyl-1,6-beta-D-glucosamine 1,4'-bisphosphate <=> 2-Acyl-sn-glycero-3-phosphocholine + Lipid IVB (R12187, EC 2.3.1.251). Catalysed by lipid IVA palmitoyltransferase: pagP.
Undecaprenyl phosphate alpha-L-Ara4N + Lipid IVB => Lipid IIB. Undecaprenyl phosphate alpha-L-Ara4N + Lipid IVB <=> Lipid IIB + di-trans,poly-cis-Undecaprenyl phosphate (R12207, EC 2.4.2.43). Catalysed by 4-amino-4-deoxy-L-arabinose transferase: arnT.
Deacyl-lipid IVA => Deacyl-lipid IVB. Palmitoylphosphatidylcholine + Deacyl-lipid IVA <=> 2-Acyl-sn-glycero-3-phosphocholine + Deacyl-lipid IVB (R12200, EC 2.3.1.251). Catalysed by lipid IVA palmitoyltransferase: pagP.
KDO2-lipid IVA => (9Z)-Hexadec-9-enoyl-KDO2-lipid IV(A). Hexadecenoyl-[acyl-carrier protein] + KDO2-lipid IVA <=> (9Z)-Hexadec-9-enoyl-KDO2-lipid IV(A) + Acyl-carrier protein (R10906, EC 2.3.1.242). Catalysed by KDO2-lipid IV(A) palmitoleoyltransferase: lpxP (RQP59_16975).
(9Z)-Hexadec-9-enoyl-KDO2-lipid IV(A) => Palmitoleoyl-myristoyl-KDO2-lipid A. Tetradecanoyl-[acp] + (9Z)-Hexadec-9-enoyl-KDO2-lipid IV(A) <=> Palmitoleoyl-myristoyl-KDO2-lipid A + Acyl-carrier protein (R12197, EC 2.3.1.243). Catalysed by lauroyl-Kdo2-lipid IVA myristoyltransferase: lpxM.
Undecaprenyl phosphate alpha-L-Ara4N + KDO2-lipid A => alpha-Kdo-(2->4)-alpha-Kdo-(2->6)-[4-P-L-Ara4N]-lipid A. KDO2-lipid A + Undecaprenyl phosphate alpha-L-Ara4N <=> alpha-Kdo-(2->4)-alpha-Kdo-(2->6)-[4-P-L-Ara4N]-lipid A + di-trans,poly-cis-Undecaprenyl phosphate (R09781, EC 2.4.2.43). Catalysed by 4-amino-4-deoxy-L-arabinose transferase: arnT.
KDO2-lipid A => PEtN-KDO2-lipid A. Phosphatidylethanolamine + KDO2-lipid A <=> 1,2-Diacyl-sn-glycerol + PEtN-KDO2-lipid A (R11204, EC 2.7.8.42). Catalysed by KDO II ethanolaminephosphotransferase: eptB (RQP59_00965).
KDO2-lipid A => KDO2-lipid A 1-(2-aminoethyl diphosphate). Phosphatidylethanolamine + KDO2-lipid A <=> Diacylglycerol + KDO2-lipid A 1-(2-aminoethyl diphosphate) (R11555, EC 2.7.8.43). Catalysed by lipid A ethanolaminephosphotransferase: eptA.
KDO2-lipid A 1-(2-aminoethyl diphosphate) => KDO2-lipid A 1,4'-bis(2-aminoethyl diphosphate). Phosphatidylethanolamine + KDO2-lipid A 1-(2-aminoethyl diphosphate) <=> Diacylglycerol + KDO2-lipid A 1,4'-bis(2-aminoethyl diphosphate) (R11557, EC 2.7.8.43). Catalysed by lipid A ethanolaminephosphotransferase: eptA.
KDO2-lipid A => C16-KDO2-lipid A. Palmitoylphosphatidylcholine + KDO2-lipid A <=> 2-Acyl-sn-glycero-3-phosphocholine + C16-KDO2-lipid A (R12211, EC 2.3.1.251). Catalysed by lipid IVA palmitoyltransferase: pagP.
Octadecanoyl-[acyl-carrier protein] + H. pylori KDO2-lipid IVA <=> Stearoyl-KDO2-lipid IVA + Acyl-carrier protein (R12193, EC 2.3.1.-). Catalysed by Kdo2-lipid IVA lauroyltransferase/acyltransferase: RQP59_08685.
3-Deoxy-D-manno-octulosonyl-lipid IV(A) + CMP-3-deoxy-D-manno-octulosonate <=> Di[3-deoxy-D-manno-octulosonyl]-lipid IV(A) + CMP (R06285, EC 2.4.99.13). Catalysed by 3-deoxy-D-manno-octulosonic-acid transferase: waaA.

Other genes on the map:
rfaF (RQP59_00635): lipopolysaccharide heptosyltransferase II [K02843; EC 2.4.99.24]
rfaQ (RQP59_00605): lipopolysaccharide heptosyltransferase III [K02849; EC 2.4.99.25]

Name of this pathway: Lipopolysaccharide biosynthesis - Enterobacter chuandaensis
KEGG pathway echu00540
Class: Metabolism > Glycan biosynthesis and metabolism

Modules complete in this genome:
KDO2-lipid A biosynthesis, Raetz pathway, LpxL-LpxM type (M00060)
